Sec pathway in Geodermatophilaceae bacterium NBWT11

Genome GCA_014218215.1 (Actinomycetota); 6 of 9 orthologous groups present.

- SecA, Preprotein translocase subunit SecA (COG0653): F1C76_04655 (QNG35970.1, 996 aa)
- SecE, Preprotein translocase subunit SecE (COG0690): F1C76_05715 (QNG36152.1, 228 aa)
- SecY, Preprotein translocase subunit SecY (COG0201): F1C76_05465 (QNG36110.1, 436 aa)
- Srp, Signal recognition particle GTPase Srp/Ffh (COG0541): F1C76_03365 (QNG35759.1, 507 aa)
- FtsY, Signal recognition particle GTPase FtsY (COG0552): F1C76_03390 (QNG35762.1, 398 aa)
- YidC, Membrane protein insertase Oxa1/YidC/SpoIIIJ (COG0706): F1C76_09915 (QNG39145.1, 358 aa)
Not found in this genome: SecB (COG1952), SecG (COG1314), Oxa1 (COG1422)
